A KEGG organism pathway
Organism: Rickettsia australis (Prokaryotes > Bacteria > Alphaproteobacteria > Rickettsia)
Projected from a reference pathway through KEGG orthologs, so not all of it need apply to this organism.

Reaction sequence 1 (genes listed for only part of it)
1) Chorismate <=> 4-Hydroxybenzoate. Reaction R01302. No gene is listed for this step.
2) 4-Hydroxybenzoate + all-trans-Polyprenyl diphosphate => 4-Hydroxy-3-polyprenylbenzoate. all-trans-Polyprenyl diphosphate + 4-Hydroxybenzoate <=> 4-Hydroxy-3-polyprenylbenzoate + Diphosphate (R05000, EC 2.5.1.39). Catalysed by 4-hydroxybenzoate polyprenyltransferase: ubiA (MC5_02555).
3) 4-Hydroxy-3-polyprenylbenzoate => 2-Polyprenylphenol. 2-Polyprenylphenol + CO2 <=> 4-Hydroxy-3-polyprenylbenzoate (R04985, EC 4.1.1.98). Catalysed by 4-hydroxy-3-polyprenylbenzoate decarboxylase: MC5_01425; flavin prenyltransferase: MC5_03935.
4) 2-Polyprenylphenol => 2-Polyprenyl-6-hydroxyphenol. Reaction R08768. No gene is listed for this step.
5) 2-Polyprenyl-6-hydroxyphenol => 2-Polyprenyl-6-methoxyphenol. 2-Polyprenyl-6-hydroxyphenol + S-Adenosyl-L-methionine <=> 2-Polyprenyl-6-methoxyphenol + S-Adenosyl-L-homocysteine (R08769, EC 2.1.1.222). Catalysed by 2-polyprenyl-6-hydroxyphenyl methylase / 3-demethylubiquinone-9 3-methyltransferase: MC5_03065.
6) 2-Polyprenyl-6-methoxyphenol => 2-Methoxy-6-all-trans-polyprenyl-1,4-benzoquinol. 2-Polyprenyl-6-methoxyphenol + Oxygen <=> 2-Methoxy-6-all-trans-polyprenyl-1,4-benzoquinol + H2O (R12658, EC 1.14.13.-). Catalysed by 2-octaprenyl-6-methoxyphenol hydroxylase: MC5_03700.
7) 2-Methoxy-6-all-trans-polyprenyl-1,4-benzoquinol => 5-Methoxy-2-methyl-3-(all-trans-polyprenyl)benzene-1,4-diol. S-Adenosyl-L-methionine + 2-Methoxy-6-all-trans-polyprenyl-1,4-benzoquinol <=> S-Adenosyl-L-homocysteine + 5-Methoxy-2-methyl-3-(all-trans-polyprenyl)benzene-1,4-diol (R09737, EC 2.1.1.201). Catalysed by demethylmenaquinone methyltransferase / 2-methoxy-6-polyprenyl-1,4-benzoquinol methylase: ubiE (MC5_02635).
8) 5-Methoxy-2-methyl-3-(all-trans-polyprenyl)benzene-1,4-diol => 3-Demethylubiquinol. 5-Methoxy-2-methyl-3-(all-trans-polyprenyl)benzene-1,4-diol + Reduced acceptor + Oxygen <=> 3-Demethylubiquinol + Acceptor + H2O (R12067, EC 1.14.99.60). Catalysed by 3-demethoxyubiquinol 3-hydroxylase: MC5_06790.
9) 3-Demethylubiquinol => Ubiquinol. S-Adenosyl-L-methionine + 3-Demethylubiquinol <=> S-Adenosyl-L-homocysteine + Ubiquinol (R12657, EC 2.1.1.64). Catalysed by 2-polyprenyl-6-hydroxyphenyl methylase / 3-demethylubiquinone-9 3-methyltransferase: MC5_03065.

Further reactions
* Demethylmenaquinol => Menaquinol. Demethylmenaquinol + S-Adenosyl-L-methionine <=> Menaquinol + S-Adenosyl-L-homocysteine (R09736, EC 2.1.1.163). Catalysed by demethylmenaquinone methyltransferase / 2-methoxy-6-polyprenyl-1,4-benzoquinol methylase: ubiE.
* Links 2-Polyprenyl-3-methyl-6-methoxy-1,4-benzoquinone and 2-Polyprenyl-3-methyl-5-hydroxy-6-methoxy-1,4-benzoquinone. 2-Polyprenyl-3-methyl-6-methoxy-1,4-benzoquinone + Reduced acceptor + Oxygen <=> 2-Polyprenyl-3-methyl-5-hydroxy-6-methoxy-1,4-benzoquinone + Acceptor + H2O (R08775, EC 1.14.13.-). Catalysed by 3-demethoxyubiquinol 3-hydroxylase: MC5_06790.
* 2-Polyprenyl-6-methoxyphenol + Oxygen <=> 2-Polyprenyl-6-methoxy-1,4-benzoquinone + H2O (R08773, EC 1.14.13.-). Catalysed by 2-octaprenyl-6-methoxyphenol hydroxylase: MC5_03700.
* 2-Polyprenyl-6-methoxy-1,4-benzoquinone + S-Adenosyl-L-methionine <=> 2-Polyprenyl-3-methyl-6-methoxy-1,4-benzoquinone + S-Adenosyl-L-homocysteine (R08774). Catalysed by demethylmenaquinone methyltransferase / 2-methoxy-6-polyprenyl-1,4-benzoquinol methylase: ubiE.

The pathway described above: Ubiquinone and other terpenoid-quinone biosynthesis - Rickettsia australis
KEGG pathway rau00130
Class: Metabolism > Metabolism of cofactors and vitamins
